# Focal adhesion - Lemur catta (Ring-tailed lemur)
KEGG pathway lcat04510
Organism: Lemur catta (Ring-tailed lemur) (Eukaryotes > Animals > Mammals > Primates)
Genes are placed on KEGG's reference pathway by orthology. The organism may not use every step.
Class: Cellular Processes > Cellular community - eukaryotes

Cell-matrix adhesions play essential roles in important biological processes including cell motility, cell proliferation, cell differentiation, regulation of gene expression and cell survival. At the cell-extracellular matrix contact points, specialized structures are formed and termed focal adhesions, where bundles of actin filaments are anchored to transmembrane receptors of the integrin family through a multi-molecular complex of junctional plaque proteins. Some of the constituents of focal adhesions participate in the structural link between membrane receptors and the actin cytoskeleton, while others are signalling molecules, including different protein kinases and phosphatases, their substrates, and various adapter proteins. Integrin signaling is dependent upon the non-receptor tyrosine kinase activities of the FAK and src proteins as well as the adaptor protein functions of FAK, src and Shc to initiate downstream signaling events. These signalling events culminate in reorganization of the actin cytoskeleton; a prerequisite for changes in cell shape and motility, and gene expression. Similar morphological alterations and modulation of gene expression are initiated by the binding of growth factors to their respective receptors, emphasizing the considerable crosstalk between adhesion- and growth factor-mediated signalling.

[Interactions and regulation (reference wiring, genes placed by orthology)]
  VWF group (VWF, THBS1, THBS2, THBS3, COMP, THBS4, LAMC1, LAMB1, LAMA1, LAMA2, FN1, COL1A1, COL1A2, COL2A1, COL4A5, COL4A6, COL4A3, COL4A4, COL4A1, COL4A2, COL6A5, COL6A2, COL6A1, COL6A3, COL6A6, COL9A3, COL9A1, COL9A2, LAMA5, LAMA4, LAMB2, LAMB3, LAMB4, LAMC2, LAMC3, CHAD, RELN, SPP1, VTN, TNXB, TNN, TNR, TNC, IBSP, 123643847 [COL6A], 123621656 [LAMA3_5]) activates the complex of ITGB1 group (ITGB1, ITGB3, ITGB4, ITGB5, ITGB6, ITGB7, ITGB8) + ITGA2B group (ITGA2B, ITGA1, ITGA2, ITGA3, ITGA4, ITGA5, ITGA6, ITGAV, ITGA7, ITGA8, ITGA9, ITGA10, ITGA11).
  FLNA/FLNB binds the complex of ITGB1 group + ITGA2B group.
  ZYX binds ACTN4/ACTN1 and ACTB/ACTG1.
  ACTN4/ACTN1 binds the complex of ITGB1 group + ITGA2B group.
  VASP binds the complex of ITGB1 group + ITGA2B group and ACTB/ACTG1.
  EMP2 binds ITGB1 group.
  ITGB1 group binds CAV1/CAV2/CAV3 and PRKCA/PRKCB/PRKCG.
  ITGB1 group activates SRC and PTK2.
  CAV1/CAV2/CAV3 activates FYN.
  FYN activates SHC1 group (SHC1, SHC2, SHC3, SHC4) by phosphorylation.
  SHC1 group activates GRB2.
  GRB2 activates SOS1/SOS2.
  SOS1/SOS2 activates HRAS.
  HRAS activates PIK3CB group (PIK3CB, PIK3CA, PIK3CD, PIK3R2, PIK3R1, 123634187 [PIK3R1_2_3]) and RAF1.
  PIK3CB group is linked to ILK, PDPK1, AKT2/AKT3/AKT1 and VAV3/VAV1/VAV2 via Phosphatidylinositol-3,4,5-trisphosphate.
  PDPK1 phosphorylates AKT2/AKT3/AKT1.
  AKT2/AKT3/AKT1 inhibits GSK3B by phosphorylation.
  GSK3B inhibits CTNNB1 by phosphorylation.
  CTNNB1 induces expression of CCND1/CCND2/CCND3.
  ILK binds PXN.
  ILK phosphorylates AKT2/AKT3/AKT1.
  PXN binds the complex of ITGB1 group + ITGA2B group, VCL and PARVG/PARVB/PARVA.
  PXN acts indirectly on ACTB/ACTG1.
  PARVG/PARVB/PARVA binds the complex of ITGB1 group + ITGA2B group, ILK and ACTB/ACTG1.
  VCL binds ACTN4/ACTN1, TLN2/TLN1 and ACTB/ACTG1.
  TLN2/TLN1 binds the complex of ITGB1 group + ITGA2B group.
  VAV3/VAV1/VAV2 activates RAC1/RAC2/RAC3.
  RAC1/RAC2/RAC3 activates PAK1 group (PAK1, PAK2, PAK3, PAK4, PAK5, 123624155 [PAK6]).
  RAC1/RAC2/RAC3 acts indirectly on MAPK9/MAPK10/MAPK8 (phosphorylation).
  RAC1/RAC2/RAC3 indirectly activates ACTB/ACTG1.
  PAK1 group phosphorylates RAF1 and MAP2K1.
  PAK1 group inhibits MYLK2 group (MYLK2, MYLK3, MYLK, MYLK4) by phosphorylation.
  MYLK2 group activates MYL2 group (MYL2, MYL7, MYL9, MYL11, 123621565 [MYL12], 123621566 [MYL12], 123628100 [MYL12]) by phosphorylation.
  MYL2 group activates ACTB/ACTG1.
  RAF1 phosphorylates MAP2K1.
  RAF1 inhibits BAD by phosphorylation.
  MAP2K1 phosphorylates MAPK1/MAPK3.
  MAP2K1 inhibits BAD by phosphorylation.
  MAPK1/MAPK3 phosphorylates ELK1 and BCL2.
  ELK1 induces expression of CCND1/CCND2/CCND3 and BIRC2/BIRC3/XIAP.
  MAPK9/MAPK10/MAPK8 phosphorylates JUN.
  JUN induces expression of CCND1/CCND2/CCND3.
  PRKCA/PRKCB/PRKCG activates PTK2 by phosphorylation.
  PTK2 activates PIK3CB group and GRB2.
  PTK2 phosphorylates SRC, RASGRF1 and BCAR1.
  PTK2 activates SHC1 group and PXN by phosphorylation.
  PTK2 acts indirectly on CAPN2.
  RASGRF1 activates RHOA/123643616 [RHOA].
  RHOA/123643616 [RHOA] activates DIAPH1, ROCK1/ROCK2 and PIP5K1C/PIP5K1A/PIP5K1B.
  ROCK1/ROCK2 phosphorylates MYL2 group.
  ROCK1/ROCK2 inhibits PPP1CC group (PPP1CC, PPP1CB, PPP1CA, PPP1R12A, PPP1R12B, PPP1R12C) by phosphorylation.
  PPP1CC group inhibits MYL2 group by dephosphorylation.
  DIAPH1 acts indirectly on ACTB/ACTG1.
  PIP5K1C/PIP5K1A/PIP5K1B is linked to VCL and ACTB/ACTG1 via 1-Phosphatidyl-D-myo-inositol 4,5-bisphosphate.
  SRC phosphorylates ARHGAP35/ARHGAP5.
  ARHGAP35/ARHGAP5 inhibits RHOA/123643616 [RHOA].
  CAPN2 inhibits TLN2/TLN1.
  BCAR1 activates CRK/CRKL.
  CRK/CRKL activates DOCK1, RAPGEF1 and PXN.
  RAPGEF1 activates RAP1A/RAP1B.
  RAP1A/RAP1B activates MAPK9/MAPK10/MAPK8 and BRAF.
  BRAF phosphorylates MAP2K1.
  DOCK1 activates RAC1/RAC2/RAC3.
  PTEN inhibits PTK2 by dephosphorylation.
  PTEN inhibits Phosphatidylinositol-3,4,5-trisphosphate by dephosphorylation.
  Phosphatidylinositol-3,4,5-trisphosphate activates ILK, PDPK1 and AKT2/AKT3/AKT1.
  CDC42 activates PAK1 group.
  CDC42 indirectly activates ACTB/ACTG1 and RAC1/RAC2/RAC3.
  EGF group (EGF, PDGFA, PDGFB, VEGFA, VEGFB, PGF, VEGFD, VEGFC, PDGFC, PDGFD, IGF1, HGF) activates EGFR group (EGFR, PDGFRA, ERBB2, IGF1R, PDGFRB, FLT1, FLT4, KDR, MET).
  EGFR group activates SHC1 group, PTK2 and PIK3CB group.
  EMP1 binds EGFR group.

[Genes]
  VTN (123620286): vitronectin [K06251]
  CHAD (123620468): chondroadherin [K06248]
  ITGB3 (123620572): integrin beta-3 isoform X1 [K06493]
  CRK (123620702): adapter molecule crk isoform X1 [K04438]
  COL1A1 (123620722): collagen alpha-1(I) chain isoform X1 [K06236]
  ITGA3 (123620728): integrin alpha-3 [K06482]
  ERBB2 (123620839): receptor tyrosine-protein kinase erbB-2 isoform X1 [K05083; EC 2.7.10.1]
  ITGA2B (123621031): integrin alpha-IIb isoform X1 [K06476]
  PRKCA (123621118): protein kinase C alpha type isoform X1 [K02677; EC 2.7.11.13]
  123621565: myosin regulatory light polypeptide 9 [K12757]
  123621566: myosin regulatory light chain 12B [K12757]
  123621656: laminin, alpha 3/5 [K06240]
  FLT4 (123621678): vascular endothelial growth factor receptor 3 isoform X1 [K05097; EC 2.7.10.1]
  LAMA1 (123621697): laminin subunit alpha-1 [K05637]
  MAPK9 (123621799): mitogen-activated protein kinase 9 isoform X1 [K04440; EC 2.7.11.24]
  BCL2 (123621883): apoptosis regulator Bcl-2 [K02161]
  ROCK1 (123621906): rho-associated protein kinase 1 [K04514; EC 2.7.11.39]
  THBS1 (123621930): thrombospondin-1 [K16857]
  PAK5 (123622277): serine/threonine-protein kinase PAK 5 [K05736; EC 2.7.11.1]
  SRC (123622361): proto-oncogene tyrosine-protein kinase Src [K05704; EC 2.7.10.2]
  MYL9 (123622378): myosin regulatory light polypeptide 9 [K12755]
  SHC4 (123622389): SHC-transforming protein 4 [K17449]
  LAMA5 (123622511): LOW QUALITY PROTEIN: laminin subunit alpha-5 [K06240]
  COL9A3 (123622760): collagen alpha-3(IX) chain [K08131]
  MYLK2 (123622844): myosin light chain kinase 2, skeletal/cardiac muscle [K00907; EC 2.7.11.18]
  RHOA (123623278): transforming protein RhoA [K04513]
  LAMB2 (123623287): laminin subunit beta-2 isoform X1 [K06243]
  CAV3 (123623506): caveolin-3 [K12959]
  CTNNB1 (123623521): catenin beta-1 [K02105]
  FLNB (123623582): filamin-B isoform X1 [K27392]
  ARHGAP35 (123623910): rho GTPase-activating protein 35 [K05732]
  VASP (123623950): LOW QUALITY PROTEIN: vasodilator-stimulated phosphoprotein [K06274]
  123624155: serine/threonine-protein kinase PAK 6 [K05735; EC 2.7.11.1]
  AKT2 (123624322): RAC-beta serine/threonine-protein kinase isoform X1 [K04456; EC 2.7.11.1]
  PAK4 (123624353): serine/threonine-protein kinase PAK 4 isoform X1 [K05734; EC 2.7.11.1]
  ACTN4 (123624368): alpha-actinin-4 isoform X1 [K05699]
  PRKCG (123624654): LOW QUALITY PROTEIN: protein kinase C gamma type [K19663; EC 2.7.11.13]
  PPP1R12C (123624687): protein phosphatase 1 regulatory subunit 12C isoform X1 [K17457]
  PDGFRA (123624835): platelet-derived growth factor receptor alpha [K04363; EC 2.7.10.1]
  KDR (123624844): vascular endothelial growth factor receptor 2 isoform X1 [K05098; EC 2.7.10.1]
  MYLK3 (123625139): myosin light chain kinase 3 isoform X1 [K00907; EC 2.7.11.18]
  BCAR1 (123625428): breast cancer anti-estrogen resistance protein 1 isoform X1 [K05726]
  ITGA8 (123625492): integrin alpha-8 [K06584]
  PXN (123625938): paxillin isoform X1 [K05760]
  MYL2 (123626055): myosin regulatory light chain 2, ventricular/cardiac muscle isoform [K10351]
  PPP1CC (123626056): serine/threonine-protein phosphatase PP1-gamma catalytic subunit [K06269; EC 3.1.3.16]
  MAPK1 (123626228): mitogen-activated protein kinase 1 [K04371; EC 2.7.11.24]
  CRKL (123626242): crk-like protein isoform X1 [K04438]
  ITGB1 (123626683): integrin beta-1 isoform X1 [K05719]
  LAMC2 (123626869): laminin subunit gamma-2 [K06246]
  LAMB3 (123626918): laminin subunit beta-3 [K06244]
  PPP1R12B (123626957): protein phosphatase 1 regulatory subunit 12B isoform X1 [K12329]
  LAMC1 (123627028): laminin subunit gamma-1 [K05635]
  ITGA9 (123627265): integrin alpha-9 isoform X1 [K06585]
  MAPK10 (123627295): mitogen-activated protein kinase 10 isoform X1 [K04440; EC 2.7.11.24]
  IBSP (123627312): integrin binding sialoprotein [K06253]
  SPP1 (123627314): osteopontin [K06250]
  CAPN2 (123627504): calpain-2 catalytic subunit [K03853; EC 3.4.22.53]
  AKT3 (123627566): RAC-gamma serine/threonine-protein kinase isoform X1 [K04456; EC 2.7.11.1]
  EGF (123627755): pro-epidermal growth factor isoform X1 [K04357]
  123628100: myosin regulatory light polypeptide 9-like [K12757]
  VEGFD (123628106): vascular endothelial growth factor D isoform X1 [K05449]
  COL4A5 (123628143): collagen alpha-5(IV) chain isoform X1 [K06237]
  COL4A6 (123628302): collagen alpha-6(IV) chain [K06237]
  FLNA (123628484): filamin-A isoform X1 [K04437]
  XIAP (123628616): E3 ubiquitin-protein ligase XIAP [K04725; EC 2.3.2.27]
  ELK1 (123628633): ETS domain-containing protein Elk-1 isoform X1 [K04375]
  COL6A5 (123628643): collagen alpha-5(VI) chain isoform X1 [K06238]
  PAK3 (123628850): serine/threonine-protein kinase PAK 3 isoform X1 [K05733; EC 2.7.11.1]
  PIK3CB (123629856): phosphatidylinositol 4,5-bisphosphate 3-kinase catalytic subunit beta isoform isoform X1 [K00922; EC 2.7.1.153]
  PIK3CA (123630278): phosphatidylinositol 4,5-bisphosphate 3-kinase catalytic subunit alpha isoform [K00922; EC 2.7.1.153]
  PAK2 (123630427): serine/threonine-protein kinase PAK 2 [K04410; EC 2.7.11.1]
  ITGB5 (123630462): integrin beta-5 [K06588]
  MYLK (123630468): myosin light chain kinase, smooth muscle isoform X1 [K00907; EC 2.7.11.18]
  GSK3B (123630505): glycogen synthase kinase-3 beta isoform X1 [K03083; EC 2.7.11.26]
  TLN2 (123630651): LOW QUALITY PROTEIN: talin-2 [K06271]
  COL6A2 (123630827): LOW QUALITY PROTEIN: collagen alpha-2(VI) chain [K06238]
  COL6A1 (123630829): LOW QUALITY PROTEIN: collagen alpha-1(VI) chain [K06238]
  PDPK1 (123631504): 3-phosphoinositide-dependent protein kinase 1 [K06276; EC 2.7.11.1]
  ACTB (123631525): actin, cytoplasmic 1 [K05692]
  RAC1 (123631548): ras-related C3 botulinum toxin substrate 1 [K04392]
  MAP2K1 (123631625): dual specificity mitogen-activated protein kinase kinase 1 [K04368; EC 2.7.12.2]
  TNXB (123631770): tenascin-X [K06252]
  ITGA11 (123631783): integrin alpha-11 [K06587]
  CCND3 (123631868): G1/S-specific cyclin-D3 isoform X1 [K10152]
  VEGFA (123631928): vascular endothelial growth factor A [K05448]
  SHC2 (123632067): SHC-transforming protein 2 isoform X1 [K17447]
  COL9A1 (123632162): collagen alpha-1(IX) chain isoform X1 [K08131]
  EMP2 (123632371): epithelial membrane protein 2 [K26256]
  PRKCB (123632490): protein kinase C beta type isoform X1 [K19662; EC 2.7.11.13]
  PDGFA (123632534): platelet-derived growth factor subunit A isoform X1 [K04359]
  MYL11 (123632745): myosin regulatory light chain 2, skeletal muscle isoform [K12758]
  MAPK3 (123632778): mitogen-activated protein kinase 3 isoform X1 [K04371; EC 2.7.11.24]
  FYN (123633175): tyrosine-protein kinase Fyn isoform X1 [K05703; EC 2.7.10.2]
  LAMA4 (123633180): laminin subunit alpha-4 isoform X1 [K06241]
  LAMA2 (123633252): laminin subunit alpha-2 [K05637]
  THBS2 (123633462): thrombospondin-2 [K04659]
  PIP5K1C (123633587): phosphatidylinositol 4-phosphate 5-kinase type-1 gamma isoform X1 [K00889; EC 2.7.1.68]
  ITGA10 (123633876): integrin alpha-10 [K06586]
  PIP5K1A (123633964): phosphatidylinositol 4-phosphate 5-kinase type-1 alpha isoform X1 [K00889; EC 2.7.1.68]
  SHC1 (123634038): SHC-transforming protein 1 isoform X1 [K06279]
  THBS3 (123634060): thrombospondin-3 isoform X1 [K04659]
  123634187: phosphatidylinositol 3-kinase regulatory subunit gamma [K02649]
  PIK3CD (123634506): phosphatidylinositol 4,5-bisphosphate 3-kinase catalytic subunit delta isoform [K00922; EC 2.7.1.153]
  TNN (123634827): tenascin-N [K06252]
  VAV3 (123634968): guanine nucleotide exchange factor VAV3 [K05730]
  RAP1A (123635037): ras-related protein Rap-1A [K04353]
  TNR (123635275): tenascin-R isoform X1 [K06252]
  JUN (123635592): transcription factor AP-1 [K04448]
  COL9A2 (123635697): collagen alpha-2(IX) chain [K08131]
  CDC42 (123635868): cell division control protein 42 homolog [K04393]
  VAV1 (123635877): proto-oncogene vav isoform X1 [K05730]
  ROCK2 (123636599): rho-associated protein kinase 2 isoform X1 [K17388; EC 2.7.11.39]
  PPP1CB (123636756): serine/threonine-protein phosphatase PP1-beta catalytic subunit [K06269; EC 3.1.3.16]
  SOS1 (123636823): son of sevenless homolog 1 isoform X1 [K03099]
  DIAPH1 (123637900): protein diaphanous homolog 1 isoform X1 [K05740]
  PDGFRB (123638073): platelet-derived growth factor receptor beta isoform X1 [K05089; EC 2.7.10.1]
  RAF1 (123638125): RAF proto-oncogene serine/threonine-protein kinase isoform X1 [K04366; EC 2.7.11.1]
  MYLK4 (123638169): myosin light chain kinase family member 4 [K00907; EC 2.7.11.18]
  PDGFC (123638516): platelet-derived growth factor C [K05450]
  COMP (123638557): cartilage oligomeric matrix protein [K04659]
  VEGFC (123638671): vascular endothelial growth factor C [K05449]
  PARVG (123639233): gamma-parvin isoform X1 [K06275]
  PARVB (123639234): beta-parvin isoform X1 [K06275]
  PDGFB (123639237): platelet-derived growth factor subunit B isoform X1 [K17386]
  RAC2 (123639294): ras-related C3 botulinum toxin substrate 2 isoform X1 [K07860]
  IGF1 (123639374): insulin-like growth factor I isoform X1 [K05459]
  PPP1R12A (123639486): protein phosphatase 1 regulatory subunit 12A isoform X1 [K06270]
  RAP1B (123639540): ras-related protein Rap-1b [K07836]
  ITGA7 (123639684): integrin alpha-7 isoform X1 [K06583]
  ITGA5 (123639686): integrin alpha-5 [K06484]
  PIK3R2 (123639706): phosphatidylinositol 3-kinase regulatory subunit beta [K02649]
  ITGB7 (123639774): integrin beta-7 isoform X1 [K06590]
  EMP1 (123639980): epithelial membrane protein 1 [K26255]
  VWF (123640137): von Willebrand factor [K03900]
  CCND2 (123640152): G1/S-specific cyclin-D2 [K10151]
  COL2A1 (123640465): collagen alpha-1(II) chain isoform X1 [K19719]
  BAD (123641429): bcl2-associated agonist of cell death isoform X1 [K02158]
  VEGFB (123641432): vascular endothelial growth factor B isoform X1 [K16858]
  PDGFD (123641878): platelet-derived growth factor D [K05450]
  BIRC2 (123641896): baculoviral IAP repeat-containing protein 2 [K16060]
  BIRC3 (123641897): baculoviral IAP repeat-containing protein 3 [K16060]
  PAK1 (123642301): serine/threonine-protein kinase PAK 1 [K04409; EC 2.7.11.1]
  ILK (123642363): integrin-linked protein kinase isoform X1 [K06272; EC 2.7.11.1]
  PARVA (123642456): alpha-parvin isoform X1 [K06275]
  CCND1 (123642799): G1/S-specific cyclin-D1 isoform X1 [K04503]
  PPP1CA (123642855): serine/threonine-protein phosphatase PP1-alpha catalytic subunit [K06269; EC 3.1.3.16]
  HRAS (123642937): GTPase HRas isoform X1 [K02833]
  COL6A3 (123643240): collagen alpha-3(VI) chain isoform X1 [K06238]
  ITGB6 (123643427): integrin beta-6 isoform X1 [K06589]
  123643616: transforming protein RhoA-like [K04513]
  ITGA4 (123643670): integrin alpha-4 [K06483]
  AKT1 (123643797): RAC-alpha serine/threonine-protein kinase [K04456; EC 2.7.11.1]
  123643847: collagen alpha-4(VI) chain-like [K06238]
  COL6A6 (123643905): collagen alpha-6(VI) chain [K06238]
  ITGA6 (123643937): integrin alpha-6 isoform X1 [K06485]
  ITGAV (123643975): integrin alpha-V isoform X1 [K06487]
  FN1 (123644039): fibronectin isoform X1 [K05717]
  COL4A3 (123644098): collagen alpha-3(IV) chain [K06237]
  COL4A4 (123644099): collagen alpha-4(IV) chain [K06237]
  PTK2 (123644599): focal adhesion kinase 1 isoform X1 [K05725; EC 2.7.10.2]
  RASGRF1 (123644768): ras-specific guanine nucleotide-releasing factor 1 isoform X1 [K04349]
  IGF1R (123645036): insulin-like growth factor 1 receptor isoform X1 [K05087; EC 2.7.10.1]
  VAV2 (123645814): guanine nucleotide exchange factor VAV2 [K05730]
  SHC3 (123645857): SHC-transforming protein 3 [K17448]
  PIP5K1B (123645883): phosphatidylinositol 4-phosphate 5-kinase type-1 beta isoform X1 [K00889; EC 2.7.1.68]
  TLN1 (123646154): talin-1 isoform X1 [K06271]
  RAPGEF1 (123646573): LOW QUALITY PROTEIN: rap guanine nucleotide exchange factor 1 [K06277]
  LAMC3 (123646589): laminin subunit gamma-3 [K06247]
  PGF (123646604): placenta growth factor isoform X1 [K16859]
  TNC (123646646): tenascin isoform X1 [K06252]
  MET (123646854): hepatocyte growth factor receptor isoform X1 [K05099; EC 2.7.10.1]
  RELN (123647073): reelin isoform X1 [K06249; EC 3.4.21.-]
  ITGB8 (123647178): integrin beta-8 isoform X1 [K06591]
  HGF (123647201): hepatocyte growth factor isoform X1 [K05460]
  COL1A2 (123647251): collagen alpha-2(I) chain [K06236]
  CAV1 (123647402): caveolin-1 isoform X1 [K06278]
  CAV2 (123647403): caveolin-2 [K12958]
  EGFR (123647442): epidermal growth factor receptor isoform X1 [K04361; EC 2.7.10.1]
  ACTN1 (123647516): alpha-actinin-1 isoform X1 [K05699]
  ZYX (123647597): zyxin [K06273]
  MYL7 (123647604): myosin regulatory light chain 2, atrial isoform [K12754]
  BRAF (123647642): serine/threonine-protein kinase B-raf isoform X1 [K04365; EC 2.7.11.1]
  LAMB4 (123647710): laminin subunit beta-4 [K06245]
  LAMB1 (123647712): laminin subunit beta-1 [K05636]
  ITGA2 (123648225): integrin alpha-2 [K06481]
  THBS4 (123648362): thrombospondin-4 [K04659]
  PIK3R1 (123648578): phosphatidylinositol 3-kinase regulatory subunit alpha isoform X1 [K02649]
  ITGA1 (123648588): integrin alpha-1 [K06480]
  FLT1 (123648918): vascular endothelial growth factor receptor 1 isoform X1 [K05096; EC 2.7.10.1]
  COL4A1 (123649315): collagen alpha-1(IV) chain [K06237]
  COL4A2 (123649345): collagen alpha-2(IV) chain [K06237]
  SOS2 (123649468): son of sevenless homolog 2 [K03099]
  VCL (123650282): vinculin isoform X1 [K05700]
  ARHGAP5 (123650304): rho GTPase-activating protein 5 isoform X1 [K13709]
  PTEN (123650328): phosphatidylinositol 3,4,5-trisphosphate 3-phosphatase and dual-specificity protein phosphatase PTEN [K01110; EC 3.1.3.16, 3.1.3.48, 3.1.3.67]
  DOCK1 (123650394): dedicator of cytokinesis protein 1 isoform X1 [K13708]
  MAPK8 (123650465): mitogen-activated protein kinase 8 isoform X1 [K04440; EC 2.7.11.24]
  ACTG1 (123650686): actin, cytoplasmic 2 [K05692]
  RAC3 (123650723): ras-related C3 botulinum toxin substrate 3 isoform X1 [K07861]
  GRB2 (123650792): growth factor receptor-bound protein 2 [K04364]
  ITGB4 (123650804): integrin beta-4 isoform X1 [K06525]

[Compounds on the reference map, across all species]
1-Phosphatidyl-D-myo-inositol 4,5-bisphosphate; Phosphatidylinositol-3,4,5-trisphosphate

[Related pathways]
  MAPK signaling pathway; Cytokine-cytokine receptor interaction; Phosphatidylinositol signaling system; Cell cycle; PI3K-Akt signaling pathway; Wnt signaling pathway; ECM-receptor interaction; Regulation of actin cytoskeleton
